# Solute transport > carrier-mediated transport > phosphate transporter (PHT2)

Organism: Medicago truncatula
Source: MapMan bin assignment (PLAZA 5.0)

Genes assigned to this bin (1):
- Medtr8g069390

Identifier: 24.2.17
Parent bin: Solute transport > carrier-mediated transport
